# WWP2
Organism: Homo sapiens
Evidence: text mining, prediction, high-throughput screens or automatic expansion of pathway diagrams; not curated as such by hand
Identifier: O00308
Protein name: NEDD4-like E3 ubiquitin-protein ligase WWP2

Text-mined or predicted regulation:
Transcription factors without a cited paper, each regulates transcription of WWP2: ARID3A, CREB1, FOXO1, GFI1B, HES1, HHEX, HNF4G, MBD1, MYBL2, MYCN, NR2F6, PAX8, RARA, SMAD1, SOX13, SP1, TERF1, TWIST1, ZNF175, ZNF384 [ReMap, DoRothEA confidence D]; ATF3, ELF1, NFE2, USF2 [ENCODE-proximal]; CEBPA, CTCF, E2F1, E2F4, EGR1, ESR1, ETS1, FOS, SOX2, SPI1, STAT1, TFAP2C [PAZAR, DoRothEA confidence D]; FOXA1 [HOCOMOCO, JASPAR, PAZAR, DoRothEA confidence C]; FOXA2, MAFF [HOCOMOCO, JASPAR, ReMap, DoRothEA confidence C]; HNF4A [PAZAR, ReMap, DoRothEA confidence B]; MITF [HOCOMOCO, JASPAR, PAZAR, ReMap, DoRothEA confidence B]; USF1 [ENCODE-proximal, HOCOMOCO, JASPAR, ReMap, DoRothEA confidence C]